Coenzyme A biosynthesis in Candidatus Halobonum tyrrellensis G22

Class: Cofactor biosynthesis. Proteins placed by automatic annotation (unreviewed entries).

Sub-pathway: CoA from (R)-pantothenate
Step 3 of 5: phosphopantothenoylcysteine decarboxylase (EC 4.1.1.36); phosphopantothenate--cysteine ligase (CTP) (EC 6.3.2.5). Genes: coaBC (K933_04266, V4HFF4)
  N-[(R)-4-phosphopantothenoyl]-L-cysteine + H(+) = (R)-4'-phosphopantetheine + CO2 [RHEA:16793]
  (R)-4'-phosphopantothenate + L-cysteine + CTP = N-[(R)-4-phosphopantothenoyl]-L-cysteine + CMP + diphosphate + H(+) [RHEA:19397]
Step 4 of 5: pantetheine-phosphate adenylyltransferase (EC 2.7.7.3). Genes: coaD (K933_03955, V4J234)
  (R)-4'-phosphopantetheine + ATP + H(+) = 3'-dephospho-CoA + diphosphate [RHEA:19801]

Not placed at a step:
Member: 3-methyl-2-oxobutanoate hydroxymethyltransferase (EC 2.1.2.11). Genes: panB (K933_05738, V4GV93)
  (6R)-5,10-methylene-5,6,7,8-tetrahydrofolate + 3-methyl-2-oxobutanoate + H2O = 2-dehydropantoate + (6S)-5,6,7,8-tetrahydrofolate [RHEA:11824]
Member: 2-dehydropantoate 2-reductase (EC 1.1.1.169). Genes: K933_03450 (V4HFU9)
  (R)-pantoate + NADP(+) = 2-dehydropantoate + NADPH + H(+) [RHEA:16233]
  (R)-pantoate + NAD(+) = 2-dehydropantoate + NADH + H(+) [RHEA:61292]
Member: 4-phosphopantoate--beta-alanine ligase (EC 6.3.2.36). Genes: K933_11101 (V4GSD5)
  (R)-4-phosphopantoate + beta-alanine + ATP = (R)-4'-phosphopantothenate + AMP + diphosphate + H(+) [RHEA:27930]
Member: pantoate kinase (EC 2.7.1.169). Genes: K933_08048 (V4GU42), K933_11106 (V4IXW5)
  (R)-pantoate + ATP = (R)-4-phosphopantoate + ADP + H(+) [RHEA:28246]
